Propanoate degradation in Bifidobacterium tibiigranuli

Class: Organic acid metabolism. Proteins placed by automatic annotation (unreviewed entries).

Member: aconitate hydratase (EC 4.2.1.3). Genes: acnA (DDE84_05885, A0A5N6S3Y8)
  citrate = D-threo-isocitrate [RHEA:10336]
Member: 3-isopropylmalate dehydratase (EC 4.2.1.33). Genes: leuC (DDE84_08325, A0A5N6S2R0)
  (2R,3S)-3-isopropylmalate = (2S)-2-isopropylmalate [RHEA:32287]
